# Vesicle trafficking > autophagosome formation

Organism: Cyanidioschyzon merolae
Source: MapMan bin assignment (Mercator4 X4, Ensembl Plants 39)

Vesicle trafficking > autophagosome formation > cargo recruitment (1):
- CYME_CMS231C (similar to carotenoid biosynthesis protein, crtK gene product)

Identifier: 22.5
Parent bin: Vesicle trafficking
Child terms with annotated genes: Vesicle trafficking > autophagosome formation > cargo recruitment (1)
